A KEGG organism pathway
Organism: Treponema sp. OMZ 838 (Prokaryotes > Bacteria > Spirochaetota > Treponema)
Derived from the reference map by orthology, which does not show that the pathway is active here.

Genes:
- JO41_01790: DNA-directed RNA polymerase subunit beta [K03043; EC 2.7.7.6]
- JO41_01785: DNA-directed RNA polymerase subunit beta' [K03046; EC 2.7.7.6]
- JO41_04355: DNA-directed RNA polymerase subunit alpha [K03040; EC 2.7.7.6]
- JO41_00170: DNA-directed RNA polymerase subunit omega [K03060; EC 2.7.7.6]

Name of this pathway: RNA polymerase - Treponema sp. OMZ 838
KEGG pathway trm03020
Class: Genetic Information Processing > Transcription
